One subsystem of AGORA2 Photorhabdus luminescens H1 H1 C1, a genome-scale metabolic model of Photorhabdus luminescens H1 H1 C1, version 2.01: 17 reactions and 20 genes.
Reactions are grouped by the subsystem they have in other AGORA2 strains.

- CO2 + NADH + Succinyl-CoA -> 2-Oxoglutarate + CoA + NAD+ in the cytoplasm. 2-Oxogluterate synthase (EC 1.2.4.2, 1.8.1.4, 2.3.1.61), encoded by C6H66_RS05335 or C6H66_RS13740 or C6H66_RS05340.
- D-Glyceraldehyde + H+ + NADH <-> Glycerol + NAD+ in the cytoplasm. alcohol dehydrogenase (glycerol) (EC 1.1.1.1), encoded by C6H66_RS21350.
- butanol + NAD+ <-> Butanal + H+ + NADH in the cytoplasm. alcohol dehydrogenase (butanol) (EC 1.1.1.-), encoded by C6H66_RS21225 and unknown gene.
- H2O + (S)-lactaldehyde + NAD+ -> 2 H+ + L-lactate + NADH in the cytoplasm. Lactaldehyde Dehydrogenase (EC 1.2.1.22), encoded by C6H66_RS00885.
- L-malate + NADP+ -> CO2 + NADPH + Pyruvate in the cytoplasm. Malic Enzyme (NADP) (EC 1.1.1.40), encoded by C6H66_RS11080.
- D-lactate + NAD+ <-> H+ + NADH + Pyruvate in the cytoplasm. D-Lactate Dehydrogenase (EC 1.1.1.28), encoded by C6H66_RS05755 or C6H66_RS09175.
- CoA + Pyruvate -> Acetyl-CoA + Formate in the cytoplasm. pyruvate formate lyase (EC 2.3.1.54), encoded by C6H66_RS05030 or C6H66_RS05025.
- Acetyl-CoA + Carboxybiotin-carboxyl-carrier protein -> Holocarboxylase (biotin covalent bound to Lys residue of apoC) + Malonyl-CoA in the cytoplasm. Acetyl-CoA:carbon-dioxide ligase (ADP-forming) (EC 6.4.1.2), encoded by C6H66_RS07915 and C6H66_RS19200.
- Acetyl-CoA + phosphate <-> Acetyl phosphate + CoA in the cytoplasm. phosphotransacetylase (EC 2.3.1.8), encoded by C6H66_RS08700.
- Acetate + ATP <-> Acetyl phosphate + ADP in the cytoplasm. acetate kinase (EC 2.7.2.1), encoded by C6H66_RS08705.
- Acetyl phosphate + H2O -> Acetate + H+ + phosphate in the cytoplasm. acylphosphatase (2) (EC 3.6.1.7), encoded by C6H66_RS15070.
- Dihydroxyacetone phosphate -> methylglyoxal + phosphate in the cytoplasm. Methylglyoxal Synthase (EC 4.2.3.3), encoded by C6H66_RS15055.
- Reduced glutathione + methylglyoxal -> (R)-S-lactoylglutathionate(1-) in the cytoplasm. Lactoylglutathione Lyase (EC 4.4.1.5), encoded by C6H66_RS06775.
- H2O + (R)-S-lactoylglutathionate(1-) -> Reduced glutathione + H+ + D-lactate in the cytoplasm. Hydroxyacylglutathione Hydrolase (EC 3.1.2.6), encoded by C6H66_RS20990.
- 2 Ferricytochrome c + D-lactate -> 2 Ferrocytochrome C + 2 H+ + Pyruvate in the cytoplasm. D-Lactate dehydrogenase irreversible (EC 1.1.2.4, 1.1.2.5), encoded by C6H66_RS09175 or C6H66_RS05755.
- D-lactate + Ubiquinone-8 -> Pyruvate + Ubiquinol-8 in the cytoplasm. D-lactate dehydrogenase (EC 1.1.2.4), encoded by C6H66_RS09175 or C6H66_RS05755.
- H+ + Oxaloacetate + phosphate <-> CO2 + H2O + Phosphoenolpyruvate in the cytoplasm. phosphoenolpyruvate carboxylase, reversible (EC 4.1.1.31), encoded by C6H66_RS14200.

Subsystem: Pyruvate metabolism